A KEGG organism pathway
Organism: Mycolicibacterium crocinum (Prokaryotes > Bacteria > Actinomycetota > Mycolicibacterium)
Projected from a reference pathway through KEGG orthologs, so not all of it need apply to this organism.

Interactions and regulation (reference wiring, genes placed by orthology):
MI149_22285 [MMAB] activates Cob(II)alamin by binding.
Cobamide coenzyme activates mutA/scpA.
Cobamide coenzyme binds meaB.
meaB binds mutA/scpA.

Genes:
MI149_22285: cob(I)yrinic acid a,c-diamide adenosyltransferase [K00798; EC 2.5.1.17]
meaB (MI149_14290): methylmalonyl Co-A mutase-associated GTPase MeaB [K07588; EC 3.6.5.-]
meaB (MI149_21940): methylmalonyl Co-A mutase-associated GTPase MeaB [K07588; EC 3.6.5.-]
mutA (MI149_14280): methylmalonyl-CoA mutase small subunit [K01847; EC 5.4.99.2]
scpA (MI149_14285): methylmalonyl-CoA mutase [K01847; EC 5.4.99.2]
metH (MI149_18570): methionine synthase [K00548; EC 2.1.1.13]

The pathway described above: Cobalamin transport and metabolism - Mycolicibacterium crocinum
KEGG pathway mcro04980
Class: Organismal Systems > Digestive system
